# Flagellar assembly - Mesorhizobium australicum
KEGG pathway mam02040
Organism: Mesorhizobium australicum (Prokaryotes > Bacteria > Alphaproteobacteria > Mesorhizobium)
Derived from the reference map by orthology, which does not show that the pathway is active here.
Only part of this genome's gene assignments is listed here.
Class: Cellular Processes > Cell motility

Genes:
* Mesau_02019: flagellar basal body protein [K02387]
* Mesau_01998: flagellin/flagellar hook associated protein [K02397]
* Mesau_02007: flagellar basal-body M-ring protein/flagellar hook-basal body protein FliF [K02409]
* Mesau_02027: flagellar motor switch protein [K02410]
* Mesau_02021: flagellar protein export ATPase FliI [K02412; EC 7.4.2.8]
* Mesau_02004: chemotaxis protein MotC [K10564]
* Mesau_02003: chemotaxis protein MotD [K10565]
